# Bacterial secretion system - Candidatus Rhabdochlamydia porcellionis
KEGG pathway rpor03070
Organism: Candidatus Rhabdochlamydia porcellionis (Prokaryotes > Bacteria > Chlamydiota > Rhabdochlamydia)
Derived from the reference map by orthology, which does not show that the pathway is active here.
Only part of this genome's gene assignments is listed here.
Class: Environmental Information Processing > Membrane transport

Genes:
RHAB15C_0000052: Type II secretion system protein E [K02454; EC 7.4.2.8]
RHAB15C_0001257: Protein translocase subunit SecA [K03070; EC 7.4.2.8]
RHAB15C_0000194: Protein translocase subunit SecY [K03076]
RHAB15C_0000856: Signal recognition particle protein [K03106; EC 3.6.5.4]
RHAB15C_0000246: putative ATP synthase YscN [K03224; EC 7.4.2.8]
RHAB15C_0000145: Protein translocase subunit SecD [K12257]
